Organism: Paracidovorax cattleyae. Proteins placed by automatic annotation (unreviewed entries).

Sub-pathway: (R)-pantoate from 3-methyl-2-oxobutanoate
Step 1 of 2: 3-methyl-2-oxobutanoate hydroxymethyltransferase (EC 2.1.2.11). Genes: panB (SAMN04489708_11433, A0A1H0T688)
  (6R)-5,10-methylene-5,6,7,8-tetrahydrofolate + 3-methyl-2-oxobutanoate + H2O = 2-dehydropantoate + (6S)-5,6,7,8-tetrahydrofolate [RHEA:11824]
Step 2 of 2: 2-dehydropantoate 2-reductase (EC 1.1.1.169). Genes: SAMN04489708_11763 (A0A1H0U293), SAMN04489708_13541 (A0A1H0WAT6), SAMN04489708_1373 (A0A1H0WEJ1), SAMN04489708_13919 (A0A1H0WH64)
  (R)-pantoate + NADP(+) = 2-dehydropantoate + NADPH + H(+) [RHEA:16233]

Sub-pathway: (R)-pantothenate from (R)-pantoate and beta-alanine
Step 1 of 1: pantoate--beta-alanine ligase (AMP-forming) (EC 6.3.2.1). Genes: panC (SAMN04489708_11434, A0A1H0T5M1)
  (R)-pantoate + beta-alanine + ATP = (R)-pantothenate + AMP + diphosphate + H(+) [RHEA:10912]

Pathway: (R)-pantothenate biosynthesis (cofactor biosynthesis) in Paracidovorax cattleyae.
